Alpha-ribazole biosynthesis in Zoogloea oleivorans

Class: Nucleoside biosynthesis. Proteins placed by automatic annotation (unreviewed entries).

Sub-pathway: alpha-ribazole from 5,6-dimethylbenzimidazole
Step 1 of 2: nicotinate-nucleotide--dimethylbenzimidazole phosphoribosyltransferase (EC 2.4.2.21). Genes: cobT (ETQ85_10870, A0A6C2CWB9)
  5,6-dimethylbenzimidazole + nicotinate beta-D-ribonucleotide = alpha-ribazole 5'-phosphate + nicotinate + H(+) [RHEA:11196]
